Organism: Zea mays
Source: CornCyc table of 20230103 (computationally predicted pathway/genome database)

Steps:
1. S-adenosyl-L-methionine => 3 H+ + L-nicotianamine + 3 S-methyl-5'-thioadenosine (EC 2.5.1.43)
   enzyme: nicotianamine synthase, encoded by Zm00001eb014680, Zm00001eb014700, Zm00001eb052890, Zm00001eb218440, Zm00001eb396110, Zm00001eb396120, Zm00001eb396230, Zm00001eb396250, Zm00001eb396280

Genes (9): Zm00001eb014680, Zm00001eb014700, Zm00001eb052890, Zm00001eb218440, Zm00001eb396110, Zm00001eb396120, Zm00001eb396230, Zm00001eb396250, Zm00001eb396280

Pathway name: L-nicotianamine biosynthesis

Identifier: PWY-5957
Synonyms: NA biosynthesis
Pathway class: Secondary Metabolite Biosynthesis
Evidence in the reference record: experimental
References: PMID 14690510

Summary (from the reference record of this pathway):
L-nicotianamine (NA) is ubiquitous throughout the plant kingdom acting as general chelator and is implicated in the maintenance of Fe homeostasis. Several studies have shown that L-nicotianamine is involved in long distance transport of metal ions and is directly associated with the regulation of metal transfer within cells [PMID 12782722]. L-nicotianamine is present in all plant organs but is never secreted out. Thus, NA has a physiological role in iron-trafficking internally [PMID 10069850]. Studies with transgenic Nicotiana tabacum plants have shown that L-nicotianamine affects flower morphogenesis at very low concentrations, normal flower development requires higher NA concentrations. L-nicotianamine and iron are required for normal flower development [PMID 12782722].
